Organism: Psychrobacillus soli. Proteins placed by automatic annotation (unreviewed entries).

Sub-pathway: 7,8-dihydroneopterin triphosphate from GTP
Step 1 of 1: GTP cyclohydrolase I (EC 3.5.4.16). Genes: folE (FG383_09835, A0A544TD67)
  GTP + H2O = 7,8-dihydroneopterin 3'-triphosphate + formate + H(+) [RHEA:17473]

Pathway: 7,8-dihydroneopterin triphosphate biosynthesis (cofactor biosynthesis) in Psychrobacillus soli.
